Glycosylphosphatidylinositol-anchor biosynthesis in Nostoc sphaeroides CCNUC1

Class: Glycolipid biosynthesis. Proteins placed by automatic annotation (unreviewed entries).

Other members. Genes: GXM_01408 (A0A5P8VU16), GXM_01405 (A0A5P8VU61)
